Organism: Corallococcus macrosporus DSM 14697. Proteins placed by automatic annotation (unreviewed entries).

Member: demethylmenaquinone methyltransferase (EC 2.1.1.163). Genes: menG (MYMAC_003466, A0A250JWG4)
  a 2-demethylmenaquinol + S-adenosyl-L-methionine = a menaquinol + S-adenosyl-L-homocysteine + H(+) [RHEA:42640]

Pathway: ubiquinone biosynthesis (cofactor biosynthesis) in Corallococcus macrosporus DSM 14697.
